Sec pathway in Methanosarcina acetivorans C2A

Genome GCF_000007345.1 (Euryarchaeota); 4 of 9 orthologous groups present.

- SecY, Preprotein translocase subunit SecY (COG0201): MA_RS05710 (WP_011021124.1, 491 aa)
- Srp, Signal recognition particle GTPase Srp/Ffh (COG0541): MA_RS23935 (WP_011024460.1, 440 aa)
- FtsY, Signal recognition particle GTPase FtsY (COG0552): MA_RS21440 (WP_011024000.1, 417 aa)
- Oxa1, Archaeal membrane insertase Oxa1/YidC (COG1422): MA_RS05745 (WP_011021131.1, 206 aa)
Not found in this genome: SecA (COG0653), SecB (COG1952), SecE (COG0690), SecG (COG1314), YidC (COG0706)
